Organism: Beta vulgaris
Source: MapMan bin assignment (PLAZA 5.0)

Module N (3):
EL10Ac2g03207, EL10Ac5g10471, EL10Ac6g13463

Module Q (2):
EL10Ac2g03916, EL10Ac9g21724

Non-core modules (26):
EL10Ac1g00247, EL10Ac1g00522, EL10Ac1g00908, EL10Ac1g02370, EL10Ac2g02768, EL10Ac2g02769, EL10Ac2g03144, EL10Ac2g03211, EL10Ac2g03641, EL10Ac3g05077, EL10Ac3g05084, EL10Ac3g05917, EL10Ac3g06399, EL10Ac3g06748, EL10Ac3g06986, EL10Ac4g07614, EL10Ac5g11393, EL10Ac5g11436, EL10Ac5g11896, EL10Ac5g12104, EL10Ac5g13047, EL10Ac6g15534, EL10Ac7g15830, EL10Ac7g17253, EL10Ac9g21174,
EL10Ac9g21636

Assembly (1):
EL10Ac1g02084

MapMan bin: Cellular respiration > oxidative phosphorylation > NADH dehydrogenase complex
Identifier: 2.4.1
Parent bin: Cellular respiration > oxidative phosphorylation
Child terms with annotated genes: Cellular respiration > oxidative phosphorylation > NADH dehydrogenase complex > module N (electron input) (3); Cellular respiration > oxidative phosphorylation > NADH dehydrogenase complex > module Q (electron output) (2); Cellular respiration > oxidative phosphorylation > NADH dehydrogenase complex > non-core modules (26); Cellular respiration > oxidative phosphorylation > NADH dehydrogenase complex > assembly (1)
